Regulon: LOC106315179 targets (part 2 of 3)
Species: Brassica oleracea
Database: PlantRegMap

Genes with the motif in their promoter, continued:
LOC106299267 LOC106331823 LOC106298797 LOC106294791 LOC106297319 LOC106300036 LOC106332209 LOC106338884 LOC106312959 LOC106303311 LOC106330058 LOC106338437 LOC106310514 LOC106344985 LOC106310126 LOC106342963 LOC106339030 LOC106310692 LOC106344979 LOC106301978 LOC106307140 LOC106341898 LOC106343604 LOC106341438 LOC106327339
LOC106300966 LOC106329483 LOC106335497 LOC106324845 LOC106306955 LOC106334578 LOC106327991 LOC106344852 LOC106340412 LOC106343707 LOC106339114 LOC106337850 LOC106308708 LOC106294663 LOC106302802 LOC106299322 LOC106317742 LOC106292596 LOC106329715 LOC106296412 LOC106300257 LOC106340152 LOC106306216 LOC106336499 LOC106298459
LOC106293414 LOC106319930 LOC106327063 LOC106314076 LOC106343368 LOC106307880 LOC106318362 LOC106321440 LOC106325708 LOC106300014 LOC106341203 LOC106306153 LOC106337812 LOC106314052 LOC106296885 LOC106344895 LOC106309127 LOC106336063 LOC106325544 TRNAQ-UUG LOC106300230 LOC106341237 LOC106344537 LOC106308517 LOC106329883
LOC106303362 LOC106302029 LOC106295923 LOC106327684 LOC106301565 LOC106343862 LOC106332059 LOC106296333 LOC106309142 LOC106306876 LOC106295360 LOC106312129 LOC106308010 LOC106297911 LOC106335809 LOC106340864 LOC106309766 LOC106298080 LOC106313426 LOC106332531 LOC106332342 LOC106307222 LOC106306054 LOC106328927 LOC106292867
LOC106310092 LOC106295972 LOC106320394 LOC106312727 LOC106312826 LOC106340139 LOC106305902 LOC106341252 LOC106341079 LOC106305397 LOC106334540 LOC106308424 LOC106327368 LOC106304601 LOC106338695 LOC106325610 LOC106325774 LOC106324297 LOC106327105 LOC106293390 LOC106309003 LOC106337943 LOC106310208 LOC106337874 LOC106338283
LOC106340814 LOC106315989 LOC106305769 LOC106328504 LOC106339735 LOC106310582 LOC106325417 LOC106305310 LOC106331547 LOC106298725 LOC106303705 LOC106323191 LOC106303783 LOC106293958 LOC106319043 LOC106320241 LOC106319513 LOC106326562 LOC106308110 LOC106338171 LOC106296268 LOC106314007 LOC106295074 LOC106305108 LOC106295212
LOC106294441 LOC106344349 LOC106309603 LOC106339217 LOC106303494 LOC106322635 LOC106310919 LOC106311179 LOC106311631 LOC106303233 LOC106342815 LOC106304510 LOC106319199 LOC106326767 LOC106330093 LOC106301316 LOC106316564 LOC106344997 LOC106324591 LOC106324880 LOC106308527 LOC106322679 LOC106335044 LOC106312834 LOC106295987
LOC106299978 LOC106314411 LOC106298843 LOC106315668 LOC106310875 LOC106294737 LOC106343431 LOC106313820 LOC106329408 LOC106303210 LOC106303312 LOC106325154 LOC106336085 LOC106323583 LOC106337892 LOC106315136 LOC106332820 LOC106310143 LOC106333959 LOC106316052 LOC106293824 LOC106295652 LOC106318279 LOC106319264 LOC106317989
LOC106307592 LOC106341245 LOC106318021 LOC106326797 LOC106301483 LOC106317381 LOC106309307 LOC106317183 LOC106320214 LOC106312010 LOC106327585 LOC106336781 LOC106333909 LOC106303261 LOC106313140 LOC106324818 LOC106332433 LOC106322378 LOC106292496 LOC106304961 LOC106299055 LOC106319238 LOC106296452 LOC106309534 LOC106318237
TRNAK-UUU LOC106337621 LOC106323688 LOC106344791 LOC106317305 LOC106341201 LOC106306477 LOC106313710 LOC106294429 LOC106302538 LOC106297903 LOC106298570 LOC106314583 LOC106342003 LOC106320416 LOC106339261 LOC106326301 LOC106342824 LOC106302678 LOC106327358 LOC106327777 LOC106323434 LOC106302270 LOC106343383 LOC106339043
LOC106294980 LOC106322712 LOC106323745 LOC106312300 LOC106337307 LOC106319192 LOC106343470 LOC106293937 LOC106330865 LOC106324964 LOC106305733 LOC106301374 LOC106319619 LOC106316880 LOC106318315 LOC106341936 LOC106343837 LOC106318865 LOC106331259 LOC106342427 LOC106309608 LOC106298730 LOC106337855 LOC106333634 LOC106320487
LOC106305323 LOC106327826 LOC106329562 LOC106297083 LOC106325222 LOC106293812 LOC106307686 LOC106295553 LOC106323079 LOC106316272 LOC106299625 LOC106338570 LOC106338152 LOC106304100 LOC106344722 LOC106306605 LOC106338768 LOC106315370 LOC106330968 LOC106314775 LOC106324993 LOC106301063 LOC106336547 LOC106337416 LOC106341691
LOC106319051 LOC106309344 LOC106320976 LOC106320021 LOC106318313 LOC106338542 LOC106307829 LOC106327266 LOC106335866 LOC106298204 LOC106320372 LOC106322430 LOC106318418 LOC106332303 LOC106310185 LOC106293076 LOC106337877 LOC106306705 LOC106340426 LOC106312145 LOC106293967 LOC106307798 LOC106318842 LOC106342091 LOC106303574
LOC106326565 LOC106333744 LOC106343463 LOC106319385 LOC106339850 LOC106338124 LOC106292754 LOC106312357 LOC106319229 orf116 LOC106330973 TRNAS-UGA LOC106339923 LOC106320481 LOC106323915 LOC106338170 LOC106318938 LOC106297133 LOC106295763 LOC106341712 LOC106328676 LOC106331214 LOC106319928 LOC106331934 LOC106304063
LOC106329463 LOC106294153 LOC106315946 LOC106321432 LOC106339484 LOC106300481 LOC106317169 LOC106304970 LOC106306151 LOC106344407 LOC106326943 LOC106310191 LOC106313562 LOC106316314 LOC106340306 LOC106319764 LOC106298849 LOC106303339 LOC106330262 LOC106319357 LOC106297827 LOC106334430 LOC106311855 LOC106334997 LOC106343159
LOC106319795 LOC106302363 LOC106334655 LOC106331789 LOC106305864 LOC106297168 LOC106324042 LOC106326558 LOC106344726 LOC106306047 LOC106329202 LOC106300497 LOC106329325 LOC106294694 LOC106343991 LOC106343275 LOC106339788 LOC106323413 LOC106329860 LOC106320103 LOC106343052 LOC106319150 LOC106304129 LOC106339518 LOC106335385
LOC106318050 LOC106342843 LOC106335075 LOC106292856 LOC106342383 LOC106316786 LOC106328390 LOC106338271 LOC106335883 LOC106323657 LOC106338052 LOC106342701 LOC106307948 LOC106342376 LOC106307935 LOC106302107 LOC106343580 LOC106343764 LOC106327512 LOC106307579 LOC106341256 LOC106298099 LOC106319400 LOC106306827 LOC106334935
LOC106333667 LOC106306567 LOC106340150 LOC106344102 LOC106313908 LOC106311272 LOC106293598 LOC106331222 LOC106292959 LOC106338190 LOC106342058 LOC106328837 LOC106344725 LOC106332664 LOC106314731 LOC106307667 LOC106321493 LOC106308771 LOC106337102 LOC106341405 LOC106324028 LOC106314883 LOC106311085 LOC106335808 LOC106320859
LOC106312203 LOC106325726 LOC106294331 LOC106307441 LOC106322758 LOC106308954 LOC106318540 LOC106313933 LOC106332131 LOC106342429 LOC106303258 LOC106325591 LOC106331884 LOC106340207 LOC106329910 LOC106340103 LOC106335860 LOC106321771 LOC106303288 LOC106295699 LOC106311500 LOC106332674 LOC106326494 LOC106329788 LOC106323600
LOC106329367 LOC106308646 LOC106345041 LOC106296572 LOC106339677 LOC106293057 LOC106335163 LOC106338686 LOC106320410 LOC106327465 LOC106308645 LOC106309825 LOC106340487 LOC106328745 LOC106330309 LOC106297785 LOC106320776 LOC106324567 LOC106338587 LOC106296427 LOC106307404 LOC106333696 LOC106315878 LOC106328606 LOC106318170
LOC106292208 LOC106325580 LOC106342639 LOC106306975 LOC106343087 LOC106330412 LOC106332487 LOC106338885 LOC106301613 LOC106344342 LOC106305796 LOC106292404 LOC106303728 LOC106339231 LOC106312581 LOC106339370 LOC106332149 LOC106300064 LOC106307588 LOC106327952 LOC106329991 LOC106306898 LOC106333787 LOC106305277 LOC106307306
LOC106315335 LOC106294514 LOC106324804 LOC106317671 LOC106334910 LOC106341197 LOC106319266 LOC106315123 LOC106338915 LOC106292912 LOC106319730 LOC106334100 LOC106294716 LOC106336584 LOC106320786 LOC106329269 LOC106299971 LOC106306845 LOC106342793 LOC106305413 LOC106297908 LOC106306295 LOC106327005 LOC106339495 LOC106309448
LOC106300387 LOC106292593 LOC106309406 LOC106300457 LOC106338132 LOC106303774 LOC106318950 LOC106294272 LOC106313798 LOC106331644 LOC106308554 LOC106301149 LOC106331149 LOC106295738 LOC106293624 LOC106294944 LOC106292916 LOC106316251 LOC106323773 LOC106316427 LOC106336745 LOC106297675 TRNAT-UGU LOC106332469 LOC106319030
LOC106322567 LOC106326432 LOC106303399 LOC106318269 LOC106310342 LOC106310776 LOC106312534 LOC106308896 LOC106317223 LOC106312669 LOC106311567 LOC106315774 LOC106298330 LOC106329321 LOC106319554 LOC106321061 LOC106320820 LOC106308176 LOC106333346 LOC106300747 LOC106297099 LOC106302946 LOC106312091 LOC106321448 LOC106325851
LOC106335871 LOC106322043 LOC106334918 LOC106298959 LOC106334424 LOC106330827 LOC106339431 LOC106299716 LOC106311613 LOC106314381 LOC106312455 LOC106295454 LOC106294629 LOC106335317 LOC106301435 LOC106344325 LOC106312043 LOC106319927 LOC106339300 LOC106321525 LOC106341003 LOC106310871 LOC106292885 LOC106300386 LOC106325019
TRNAN-GUU LOC106303776 LOC106343188 LOC106293003 LOC106294402 LOC106311741 LOC106327951 LOC106312201 LOC106342985 LOC106304408 LOC106331850 LOC106299572 LOC106333716 LOC106295593 LOC106335064 LOC106341950 TRNAV-CAC LOC106326640 LOC106295195 LOC106315748 LOC106308422 LOC106336354 LOC106340403 LOC106295160 LOC106315008
LOC106294521 LOC106343817 LOC106318264 LOC106322349 LOC106304582 LOC106334691 LOC106306389 LOC106318772 LOC106298408 LOC106337732 LOC106295718 TRNAA-UGC LOC106294135 LOC106318681 LOC106342068 LOC106317008 LOC106293270 LOC106320960 LOC106303325 LOC106298085 LOC106311351 LOC106336010 LOC106323171 LOC106320722 LOC106313664
LOC106300990 LOC106306069 LOC106314207 LOC106292257 LOC106332776 LOC106319858 LOC106341870 LOC106304680 LOC106317700 LOC106300531 LOC106343163 LOC106297145 LOC106332133 LOC106315608 LOC106334003 LOC106338874 LOC106341707 LOC106293704 LOC106298151 LOC106302063 LOC106334981 LOC106311246 LOC106304272 LOC106316825 LOC106329758
LOC106321471 LOC106320982 LOC106312927 LOC106338557 LOC106326921 LOC106318886 LOC106301356 LOC106300305 LOC106324247 LOC106321303 LOC106333782 LOC106294784 LOC106296024 LOC106339256 LOC106305874 LOC106330484 LOC106311683 LOC106294515 LOC106334519 LOC106313900 LOC106310869 LOC106320578 LOC106323776 LOC106295105 LOC106300625
LOC106298407 LOC106340433 LOC106337284 LOC106293872 LOC106303677 LOC106336638 LOC106313256 LOC106293902 LOC106304909 LOC106305669 LOC106335383 LOC106318989 LOC106298087 LOC106328331 LOC106321875 LOC106344780 LOC106308784 LOC106316433 LOC106334195 LOC106306534 LOC106327186 LOC106302949 LOC106318035 LOC106314165 LOC106331183
LOC106303510 LOC106311076 LOC106321901 LOC106312413 LOC106295041 LOC106315903 LOC106344287 LOC106325187 LOC106344592 LOC106328701 LOC106309802 LOC106334976 LOC106327504 LOC106334536 LOC106323292 LOC106296875 LOC106292534 LOC106292202 LOC106303577 LOC106343515 LOC106337447 LOC106317977 LOC106309425 LOC106344671 LOC106337326
LOC106307433 LOC106299674 LOC106342127 LOC106327524 LOC106339233 LOC106298761 LOC106307123 LOC106295072 LOC106307993 LOC106296711 LOC106329473 LOC106296921 LOC106344913 LOC106319515 LOC106302661 LOC106307165 LOC106337696 LOC106331814 LOC106297013 LOC106319679 LOC106332147 LOC106299217 LOC106326369 LOC106334140 LOC106337471
LOC106299868 LOC106322473 LOC106299790 LOC106316876 LOC106343668 LOC106309751 LOC106327914 LOC106306358 LOC106313740 LOC106332963 LOC106306026 LOC106332917 LOC106319893 LOC106299803 LOC106331481 LOC106344639 LOC106323056 LOC106328720 LOC106307680 LOC106319815 LOC106316133 LOC106292571 LOC106310439 LOC106326026 LOC106322195
LOC106303913 LOC106300319 LOC106325690 LOC106310881 LOC106306548 LOC106340828 LOC106320251 LOC106332978 LOC106321286 LOC106342411 LOC106333658 LOC106328321 LOC106330046 LOC106325836 LOC106299777 LOC106326538 LOC106307310 LOC106333261 LOC106339959 LOC106300797 LOC106328682 LOC106324939 LOC106312769 LOC106332192 LOC106292752
LOC106332755 LOC106330191 LOC106304562 LOC106333868 LOC106304169 LOC106337195 LOC106304183 LOC106302635 LOC106292181 LOC106297297 LOC106317818 LOC106321729 LOC106331293 LOC106329790 LOC106299980 LOC106332583 LOC106297423 LOC106295211 LOC106297696 LOC106324655 LOC106320844 LOC106302318 LOC106318477 LOC106335585 TRNAQ-CUG
LOC106304496 LOC106315548 LOC106344247 LOC106323074 LOC106304763 LOC106338037 LOC106295875 LOC106330920 LOC106294839 LOC106315307 LOC106298194 LOC106334445 LOC106298469 LOC106330386 LOC106297854 LOC106306588 LOC106293312 LOC106321850 LOC106299740 LOC106312030 LOC106293495 TRNAW-CCA LOC106300926 LOC106339740 LOC106318549
LOC106335003 LOC106312588 LOC106344497 LOC106292347 LOC106297608 LOC106326149 LOC106343080 LOC106299506 LOC106295221 LOC106294472 LOC106311589 LOC106339077 LOC106344015 LOC106302323 LOC106317990 LOC106318025 LOC106342060 LOC106337938 LOC106335971 LOC106339926 LOC106331595 LOC106324669 LOC106301311 LOC106305246 LOC106300957
LOC106339164 LOC106310673 LOC106331487 LOC106343328 LOC106308420 LOC106310255 LOC106311842 LOC106342604 LOC106336838 LOC106335608 LOC106315045 LOC106315025 LOC106311587 LOC106321277 LOC106309249 LOC106340363 LOC106341713 LOC106331916 LOC106333809 LOC106311715 LOC106339465 LOC106319068 LOC106295871 LOC106297515 LOC106300753
LOC106331145 LOC106299905 LOC106302432 LOC106313771 LOC106332003 LOC106342791 LOC106304122 LOC106293006 LOC106312971 LOC106344577 LOC106298674 LOC106336064 LOC106318764 LOC106312966 LOC106337801 LOC106310770 LOC106327108 LOC106343271 LOC106336140 LOC106308728 LOC106315868 LOC106307610 LOC106308507 LOC106342488 LOC106301795
LOC106330855 LOC106301484 LOC106306590 LOC106293045 LOC106298745 LOC106341213 LOC106329811 LOC106302590 LOC106305443 LOC106339232 LOC106311435 LOC106342591 LOC106326671 LOC106316277 LOC106320679 LOC106305161 LOC106330119 LOC106333330 LOC106344998 LOC106305424 LOC106296723 LOC106324479 LOC106343182 LOC106313071 orf101e
LOC106293072 LOC106328758 LOC106300567 LOC106336871 LOC106306066 LOC106335926 LOC106324134 LOC106320339 LOC106314779 LOC106334131 LOC106293396 LOC106320456 LOC106339120 LOC106328476 LOC106293451 LOC106305130 LOC106312249 LOC106292978 LOC106321042 LOC106299784 LOC106302456 LOC106342705 LOC106315614 LOC106312037 LOC106322685
LOC106309055 LOC106305724 LOC106308702 LOC106302278 LOC106296232 LOC106335432 LOC106341729 LOC106342339 LOC106314625 LOC106335008 LOC106310230 LOC106301241 LOC106345076 LOC106338598 LOC106337011 LOC106306759 LOC106299709 LOC106329755 LOC106299166 LOC106309120 LOC106318638 LOC106293256 LOC106336129 LOC106293648 LOC106293630
LOC106306346 LOC106336175 LOC106344699 LOC106343606 LOC106318819 LOC106319181 LOC106312453 LOC106309570 LOC106342407 LOC106308618 LOC106333754 LOC106313395 LOC106337947 LOC106315798 LOC106301216 LOC106327295 LOC106337271 LOC106297397 LOC106308895 LOC106306868 LOC106292737 LOC106309644 LOC106322197 LOC106341281 LOC106343220
LOC106330961 LOC106308714 LOC106328717 LOC106309481 TRNAV-UAC LOC106327519 LOC106297003 LOC106336566 LOC106325179 LOC106309729 LOC106319461 LOC106325157 LOC106337295 LOC106332710 LOC106300338 LOC106314889 LOC106295632 LOC106340936 LOC106311472 LOC106322698 LOC106341823 LOC106305994 LOC106334198 LOC106306796 LOC106342884
LOC106322785 LOC106337659 LOC106295144 LOC106292924 LOC106341814 LOC106301958 LOC106336232 LOC106313718 LOC106319869 LOC106298056 LOC106313301 LOC106326882 LOC106295494 LOC106297867 LOC106296550 LOC106298209 LOC106307611 LOC106335951 LOC106309680 LOC106313198 LOC106316398 LOC106293129 LOC106310930 LOC106342219 LOC106345052
LOC106331490 LOC106299092 LOC106340111 LOC106298942 LOC106341960 LOC106307129 LOC106343086 LOC106344008 LOC106329156 LOC106324603 LOC106310622 LOC106327544 LOC106319599 LOC106308726 LOC106318567 LOC106324332 LOC106343610 LOC106326509 LOC106335101 LOC106341031 LOC106312508 LOC106303285 LOC106335085 LOC106300645 LOC106340639
LOC106342378 LOC106312466 LOC106329436 LOC106316713 LOC106318831 LOC106320587 LOC106317640 LOC106335122 LOC106318215 LOC106343770 LOC106335501 LOC106301685 LOC106334295 LOC106314976 LOC106335533 LOC106330413 LOC106293917 LOC106330390 LOC106325671 LOC106309022 LOC106328691 LOC106310443 LOC106318680 LOC106342603 LOC106337979
LOC106298639 LOC106323109 LOC106312655 LOC106314075 LOC106318558 LOC106307459 LOC106304692 LOC106297707 LOC106332858 LOC106295493 LOC106344924 LOC106308822 LOC106344932 LOC106312782 LOC106294558 TRNAP-UGG LOC106339688 LOC106332618 LOC106301961 LOC106325680 LOC106334126 LOC106331491 LOC106315764 LOC106344353 LOC106296556
LOC106314314 LOC106317828 LOC106313064 LOC106339337 LOC106334722 LOC106298045 LOC106313759 LOC106309671 LOC106314507 LOC106327270 LOC106313147 LOC106293481 LOC106305806 LOC106303226 LOC106319549 LOC106319951 LOC106343494 LOC106320363 LOC106324526 LOC106344192 LOC106303898 LOC106320222 LOC106334010 LOC106312637 LOC106304231
LOC106318208 LOC106311840 LOC106318662 LOC106310224 LOC106315971 LOC106327517 LOC106341773 LOC106316906 LOC106330767 LOC106316094 LOC106336111 LOC106329574 LOC106336976 LOC106331763 LOC106337332 LOC106304495 LOC106324120 LOC106302606 LOC106302971 LOC106343849 LOC106331102 LOC106298551 LOC106311006 LOC106330259 LOC106295058
LOC106303465 LOC106331904 LOC106295884 LOC106322858 LOC106339392 LOC106335789 LOC106303834 LOC106312251 LOC106344280 LOC106332513 LOC106297967 LOC106339373 LOC106342745 LOC106326254 LOC106292258 LOC106317724 LOC106325462 LOC106314547 LOC106318867 LOC106330774 LOC106341802 LOC106296671 LOC106292835 LOC106335190 LOC106300186
LOC106332461 LOC106303565 LOC106320870 LOC106322096 LOC106307957 LOC106329482 LOC106302641 LOC106323369 LOC106297686 LOC106299739 LOC106325026 LOC106329068 LOC106339408 LOC106311664 LOC106292446 LOC106307735 LOC106302646 LOC106320796 LOC106312473 LOC106337760 LOC106300494 LOC106309244 LOC106302819 LOC106337680 LOC106327144
LOC106303754 LOC106327577 TRNAT-AGU LOC106308481 LOC106294502 LOC106336301 LOC106319130 LOC106310840 LOC106335261 LOC106296069 LOC106328600 LOC106328242 LOC106296570 LOC106337531 LOC106300020 LOC106317499 LOC106306888 LOC106320513 LOC106328186 LOC106333117 LOC106315133 LOC106297589 LOC106323873 LOC106302295 LOC106302011
LOC106307995 LOC106319861 LOC106328914 LOC106309188 LOC106336606 LOC106313620 LOC106343285 LOC106322692 LOC106324921 LOC106335817 LOC106312105 LOC106325550 LOC106338012 LOC106330856 LOC106314478 LOC106319821 LOC106329161 LOC106292189 LOC106304202 LOC106299917 LOC106317027 LOC106318788 LOC106309271 LOC106321860 LOC106314737
LOC106307944 LOC106309899 LOC106328829 LOC106294755 LOC106319877 LOC106294928 LOC106336383 LOC106336016 LOC106301528 LOC106329560 LOC106299994 LOC106324550 LOC106305912 LOC106306728 LOC106310220 LOC106336192 LOC106324076 LOC106309962 LOC106311769 LOC106309939 LOC106313267 LOC106294454 LOC106312942 LOC106295057 LOC106341326
LOC106322354 LOC106294334 LOC106333983 TRNAC-GCA LOC106319210 LOC106342836 LOC106329912 LOC106302061 LOC106337921 LOC106324001 LOC106299685 LOC106318073 LOC106321189 LOC106323478 LOC106294326 LOC106331260 LOC106313415 LOC106306947 LOC106317913 LOC106337008 LOC106319451 LOC106329318 LOC106314770 LOC106312325 LOC106334053
LOC106333775 LOC106329690 LOC106315633 LOC106331058 LOC106340490 LOC106337277 LOC106313008 LOC106292964 LOC106295729 LOC106292212 LOC106313120 LOC106332022 LOC106308940 LOC106298019 LOC106326338 LOC106335448 LOC106310805 LOC106317063 LOC106342015 LOC106322818 LOC106311356 LOC106317288 LOC106298921 LOC106302990 LOC106336004
